Nitrotoluene degradation - Uncultured Sphingopyxis sp. UC10
KEGG pathway sphu00633
Organism: Uncultured Sphingopyxis sp. UC10 (Prokaryotes > Bacteria > Alphaproteobacteria > Sphingopyxis)
Genes are placed on KEGG's reference pathway by orthology. The organism may not use every step.
Class: Metabolism > Xenobiotics biodegradation and metabolism

## Reactions
* Trinitrotoluene => 4-Hydroxylamino-2,6-dinitrotoluene. Trinitrotoluene + 2 NADPH + 2 H+ <=> 4-Hydroxylamino-2,6-dinitrotoluene + 2 NADP+ + H2O (R08014, EC 1.-.-.-). Catalysed by N-ethylmaleimide reductase: nemA (SPPYR_3726).
* Trinitrotoluene => 4-Hydroxylamino-2,6-dinitrotoluene. Trinitrotoluene + 2 NADH + 2 H+ <=> 4-Hydroxylamino-2,6-dinitrotoluene + 2 NAD+ + H2O (R08017, EC 1.-.-.-). Catalysed by N-ethylmaleimide reductase: nemA.
* Trinitrotoluene => 2-Hydroxylamino-4,6-dinitrotoluene. Trinitrotoluene + 2 NADH + 2 H+ <=> 2-Hydroxylamino-4,6-dinitrotoluene + 2 NAD+ + H2O (R08042, EC 1.-.-.-). Catalysed by N-ethylmaleimide reductase: nemA.
